A KEGG organism pathway
Organism: Candidatus Improbicoccus pseudotrichonymphae (Prokaryotes > Bacteria > Clostridia > Improbicoccus)
The steps and any description are KEGG's general ones. This genome's genes are matched to them by orthology.

## Reactions
L-Aspartate => 4-Phospho-L-aspartate. ATP + L-Aspartate <=> ADP + 4-Phospho-L-aspartate (R00480, EC 2.7.2.4). Catalysed by aspartate kinase: CfP315_0483.
4-Phospho-L-aspartate => L-Aspartate 4-semialdehyde. L-Aspartate 4-semialdehyde + Orthophosphate + NADP+ <=> 4-Phospho-L-aspartate + NADPH + H+ (R02291, EC 1.2.1.11). Catalysed by aspartate-semialdehyde dehydrogenase: CfP315_0247.
S-Adenosyl-L-methionine => S-Adenosyl-L-homocysteine. S-Adenosyl-L-methionine + DNA cytosine <=> S-Adenosyl-L-homocysteine + 5-Methylcytosine in DNA (R04858, EC 2.1.1.37). Catalysed by DNA (cytosine-5)-methyltransferase 1: CfP315_0202.

This pathway is Cysteine and methionine metabolism - Candidatus Improbicoccus pseudotrichonymphae.
KEGG pathway ips00270
Class: Metabolism > Amino acid metabolism
